Organism: Desulfomonile tiedjei DSM 6799. Proteins placed by automatic annotation (unreviewed entries).

Sub-pathway: sulfite from sulfate
Step 2 of 3: adenylyl-sulfate kinase (EC 2.7.1.25). Genes: cysC (Desti_0151, I4C006)
  adenosine 5'-phosphosulfate + ATP = 3'-phosphoadenylyl sulfate + ADP + H(+) [RHEA:24152]

Pathway: hydrogen sulfide biosynthesis (sulfur metabolism) in Desulfomonile tiedjei DSM 6799.
